Organism: Marchantia polymorpha
Source: MapMan bin assignment (PLAZA 5.0)

Genes assigned to this bin (1):
- Mapoly0007s0052

MapMan bin: Amino acid metabolism > biosynthesis > shikimate family > shikimate pathway > chorismate synthase
Identifier: 4.1.5.1.6
Parent bin: Amino acid metabolism > biosynthesis > shikimate family > shikimate pathway
